Organism: Methylocystis heyeri. Proteins placed by automatic annotation (unreviewed entries).

Sub-pathway: CoA from (R)-pantothenate
Step 1 of 5: pantothenate kinase (EC 2.7.1.33). Genes: coaA (H2LOC_020330, A0A6B8KJH0)
  (R)-pantothenate + ATP = (R)-4'-phosphopantothenate + ADP + H(+) [RHEA:16373]
Step 3 of 5: phosphopantothenoylcysteine decarboxylase (EC 4.1.1.36); phosphopantothenate--cysteine ligase (CTP) (EC 6.3.2.5). Genes: coaBC (H2LOC_020530, A0A6B8KMQ3)
  N-[(R)-4-phosphopantothenoyl]-L-cysteine + H(+) = (R)-4'-phosphopantetheine + CO2 [RHEA:16793]
  (R)-4'-phosphopantothenate + L-cysteine + CTP = N-[(R)-4-phosphopantothenoyl]-L-cysteine + CMP + diphosphate + H(+) [RHEA:19397]
Step 4 of 5: pantetheine-phosphate adenylyltransferase (EC 2.7.7.3). Genes: coaD (H2LOC_001965, A0A6B8KDP9)
  (R)-4'-phosphopantetheine + ATP + H(+) = 3'-dephospho-CoA + diphosphate [RHEA:19801]
Step 5 of 5: dephospho-CoA kinase (EC 2.7.1.24). Genes: coaE (H2LOC_016070, A0A6B8KKE7)
  3'-dephospho-CoA + ATP = ADP + CoA + H(+) [RHEA:18245]

Pathway: coenzyme A biosynthesis (cofactor biosynthesis) in Methylocystis heyeri.
